One subsystem of EMBL GEMs Listeria rocourtiae FSL F6 920, a genome-scale metabolic model of Listeria rocourtiae FSL F6 920: 40 reactions and 28 genes.
The model file names no subsystems; reactions are grouped by the subsystem or pathway that their identifiers have in BiGG, VMH, KEGG or MetaCyc, so a group may be only a fragment of its pathway.

reaction | equation | compartment | EC | gene rule | PMID
Acetoacetate transport via proton symport | Acetoacetate [extracellular space] + H+ [extracellular space] <-> Acetoacetate [cytosol] + H+ [cytosol] | several | - | - | -
Acetaldehyde reversible transport | Acetaldehyde [extracellular space] <-> Acetaldehyde [cytosol] | several | - | none (spontaneous) | -
Acetate reversible transport via proton symport | Acetate [extracellular space] + H+ [extracellular space] <-> Acetate [cytosol] + H+ [cytosol] | several | - | - | -
2 oxoglutarate reversible transport via symport | 2-Oxoglutarate [extracellular space] + H+ [extracellular space] <-> 2-Oxoglutarate [cytosol] + H+ [cytosol] | several | - | WP_077913343.1 | -
D arabinose reversible transport | D Arabinose [extracellular space] <-> D Arabinose [cytosol] | several | - | - | -
L arganine reversible transport via proton symport | L-Arginine [extracellular space] + H+ [extracellular space] -> L-Arginine [cytosol] + H+ [cytosol] | several | - | WP_036072543.1 or WP_036074046.1 or (WP_036070703.1 and WP_036074046.1) | -
ARGtiDF | L-Arginine [extracellular space] <-> L-Arginine [cytosol] | several | - | WP_036074046.1 | -
Butyrate transport via proton symport, reversible | Butyrate (n-C4:0) [extracellular space] + H+ [extracellular space] <-> Butyrate (n-C4:0) [cytosol] + H+ [cytosol] | several | - | - | -
Benzoate transport (diffusion) | Benzoate [extracellular space] <-> Benzoate [cytosol] | several | - | none (spontaneous) | -
Lysine/Cadaverine antiporter | 1,5-Diaminopentane [cytosol] + H+ [extracellular space] + L-Lysine [extracellular space] -> H+ [cytosol] + L-Lysine [cytosol] + 1,5-Diaminopentane [extracellular space] | several | - | - | -
LYStiDF | L-Lysine [extracellular space] <-> L-Lysine [cytosol] | several | - | WP_036074046.1 | -
Choline transport via proton symport | Choline [extracellular space] + H+ [extracellular space] <-> Choline [cytosol] + H+ [cytosol] | several | - | - | -
CO2 transporter via diffusion | CO2 [extracellular space] <-> CO2 [cytosol] | several | - | none (spontaneous) | -
Carnitine/butyrobetaine antiporter | Gamma-butyrobetaine [cytosol] + L-Carnitine [extracellular space] -> L-Carnitine [cytosol] + Gamma-butyrobetaine [extracellular space] | several | - | - | -
Deoxycytidine transport in via proton symport | Deoxycytidine [extracellular space] + H+ [extracellular space] -> Deoxycytidine [cytosol] + H+ [cytosol] | several | - | WP_036071144.1 | -
Deoxyinosine transport in via proton symport | Deoxyinosine [extracellular space] + H+ [extracellular space] -> Deoxyinosine [cytosol] + H+ [cytosol] | several | - | - | -
Deoxyribose transport via ABC system | ATP [cytosol] + H2O [cytosol] + Deoxyribose [extracellular space] -> ADP [cytosol] + H+ [cytosol] + Phosphate [cytosol] + Deoxyribose [cytosol] | several | - | WP_036073824.1 and WP_036073827.1 and WP_036073829.1 and WP_036073831.1 | -
Ethanolamine transport via diffusion  extracellular | Ethanolamine [extracellular space] <-> Ethanolamine [cytosol] | several | - | - | -
Glyceraldehyde facilitated diffusion | D-Glyceraldehyde [extracellular space] <-> D-Glyceraldehyde [cytosol] | several | - | WP_036069329.1 | -
Glycerol transport via channel | Glycerol [cytosol] <-> Glycerol [extracellular space] | several | - | WP_036069329.1 | -
Glycine reversible transport via proton symport | Glycine [extracellular space] + H+ [extracellular space] <-> Glycine [cytosol] + H+ [cytosol] | several | - | WP_036069927.1 | -
Guanine reversible transport via proton symport | Guanine [extracellular space] + H+ [extracellular space] -> Guanine [cytosol] + H+ [cytosol] | several | - | WP_036070365.1 or WP_036070500.1 | -
H2O transport via diffusion | H2O [extracellular space] <-> H2O [cytosol] | several | - | WP_036071312.1 (can also be spontaneous) | -
H2St | Hydrogen sulfide [extracellular space] <-> Hydrogen sulfide [cytosol] | several | - | none (spontaneous) | -
Hypoxanthine reversible transport via proton symport | H+ [extracellular space] + Hypoxanthine [extracellular space] -> H+ [cytosol] + Hypoxanthine [cytosol] | several | - | WP_036070365.1 or WP_036070500.1 | -
L-idonate transport via proton symport, reversible | H+ [extracellular space] + L-Idonate [extracellular space] <-> H+ [cytosol] + L-Idonate [cytosol] | several | 3.6.3 | - | -
Potassium reversible transport  via proton symport | H+ [extracellular space] + Potassium [extracellular space] -> H+ [cytosol] + Potassium [cytosol] | several | - | WP_036072196.1 or WP_036074064.1 or (WP_036070396.1 and WP_036072196.1) | -
Sodium proton antiporter  HNA is 11 | Sodium [cytosol] + H+ [extracellular space] -> H+ [cytosol] + Sodium [extracellular space] | several | - | WP_036073667.1 or WP_036073670.1 or WP_036073672.1 or WP_036073673.1 or WP_036073674.1 or WP_036073695.1 | -
Ammonia reversible transport | Ammonium [extracellular space] <-> Ammonium [cytosol] | several | - | WP_036069298.1 (can also be spontaneous) | -
NO transport (diffusion) | Nitric oxide [extracellular space] <-> Nitric oxide [cytosol] | several | - | - | -
O2 transport  diffusion | O2 [extracellular space] <-> O2 [cytosol] | several | - | none (spontaneous) | -
Phosphate reversible transport via symport | H+ [extracellular space] + Phosphate [extracellular space] <-> H+ [cytosol] + Phosphate [cytosol] | several | - | WP_036070514.1 | -
L proline reversible transport via proton symport | H+ [extracellular space] + L-Proline [extracellular space] <-> H+ [cytosol] + L-Proline [cytosol] | several | - | WP_036070851.1 | -
L sorbose reversible transport | L Sorbose [extracellular space] <-> L Sorbose [cytosol] | several | - | - | -
Succinate transport via proton symport | H+ [extracellular space] + Succinate [extracellular space] <-> H+ [cytosol] + Succinate [cytosol] | several | - | WP_036070174.1 | -
Thiamine transport in via proton symport | H+ [extracellular space] + Thiamin [extracellular space] -> H+ [cytosol] + Thiamin [cytosol] | several | - | - | -
Urea transport via facilitate diffusion | Urea [extracellular space] <-> Urea [cytosol] | several | - | WP_036069329.1 | -
Uridine transport in via proton symport | H+ [extracellular space] + Uridine [extracellular space] -> H+ [cytosol] + Uridine [cytosol] | several | - | WP_036071144.1 | -
Ornithine transport via diffusion | Ornithine [extracellular space] <-> Ornithine [cytosol] | several | - | WP_036074046.1 | -
Putrescine/ornithine antiporter | Ornithine [cytosol] + Putrescine [extracellular space] <-> Putrescine [cytosol] + Ornithine [extracellular space] | several | - | WP_036069396.1 | -

Subsystem: Transport, extracellular